UMP biosynthesis via salvage pathway in Fonsecaea monophora

Class: Pyrimidine metabolism. Proteins placed by automatic annotation (unreviewed entries).

Sub-pathway: UMP from uridine
Step 1 of 1: uridine/cytidine kinase (EC 2.7.1.48). Genes: AYO21_09408 (A0A177EWK2)
  cytidine + ATP = CMP + ADP + H(+) [RHEA:24674]
  uridine + ATP = UMP + ADP + H(+) [RHEA:16825]
